Urea degradation in Gymnodinialimonas ceratoperidinii

Class: Nitrogen metabolism. Proteins placed by automatic annotation (unreviewed entries).

Sub-pathway: CO(2) and NH(3) from urea (urease route)
Step 1 of 1: urease (EC 3.5.1.5). Genes: ureC (KYE46_04610, A0A8F6TXI5), ureA (KYE46_04625, A0A8F6TZ06), ureB (KYE46_04615, A0A8F6TZE8)
  urea + 2 H2O + H(+) = hydrogencarbonate + 2 NH4(+) [RHEA:20557]
